Organism: Paludicola MB14-C6, genome GCF_030908625.1 (Clostridia); 6 of 11 orthologous groups of one pathway present.

- ThiD, Hydroxymethylpyrimidine/phosphomethylpyrimidine kinase (COG0351; EC 2.7.1.49;EC 2.7.4.7): RBG61_RS00935 (WP_307944742.1, 259 aa)
- ThiE, Thiamine monophosphate synthase (COG0352; EC 2.5.1.3): RBG61_RS00930 (WP_307944739.1, 212 aa)
- ThiI, Adenylyl- and sulfurtransferase ThiI (COG0301; EC 2.8.1.4): RBG61_RS08935 (WP_307942788.1, 390 aa)
- ThiH, 2-iminoacetate synthase ThiH (COG1060; EC 4.1.99.19): RBG61_RS02460 (WP_307945404.1, 470 aa)
- ThiM, Hydroxyethylthiazole kinase (COG2145; EC 2.7.1.50): RBG61_RS00925 (WP_307944738.1, 272 aa)
- ThiN, Thiamine pyrophosphokinase (COG1564; EC 2.7.6.2): RBG61_RS07930 (WP_307942423.1, 207 aa)
Not found in this genome: ThiC (COG0422), ThiS (COG2104), ThiG (COG2022), ThiL (COG0611), ThiR (COG1992)

Pathway or system: Thiamine biosynthesis.
